Organism: Rosellinia necatrix. Proteins placed by automatic annotation (unreviewed entries).

Sub-pathway: chorismate from D-erythrose 4-phosphate and phosphoenolpyruvate
Step 1 of 7: 3-deoxy-7-phosphoheptulonate synthase (EC 2.5.1.54). Genes: SAMD00023353_0700940 (A0A1S7UPX2)
  D-erythrose 4-phosphate + phosphoenolpyruvate + H2O = 7-phospho-2-dehydro-3-deoxy-D-arabino-heptonate + phosphate [RHEA:14717]
Step 6 of 7: 3-phosphoshikimate 1-carboxyvinyltransferase (EC 2.5.1.19); 3-dehydroquinate synthase (EC 4.2.3.4); 3-dehydroquinate dehydratase (EC 4.2.1.10); shikimate dehydrogenase (NADP(+)) (EC 1.1.1.25); shikimate kinase (EC 2.7.1.71). Genes: SAMD00023353_7300350 (A0A1W2TUA5)
  3-phosphoshikimate + phosphoenolpyruvate = 5-O-(1-carboxyvinyl)-3-phosphoshikimate + phosphate [RHEA:21256]
  7-phospho-2-dehydro-3-deoxy-D-arabino-heptonate = 3-dehydroquinate + phosphate [RHEA:21968]
  3-dehydroquinate = 3-dehydroshikimate + H2O [RHEA:21096]
  shikimate + NADP(+) = 3-dehydroshikimate + NADPH + H(+) [RHEA:17737]
  shikimate + ATP = 3-phosphoshikimate + ADP + H(+) [RHEA:13121]

Not placed at a step:
Other members. Genes: SAMD00023353_9700060 (A0A1W2TW50)

Pathway: chorismate biosynthesis (metabolic intermediate biosynthesis) in Rosellinia necatrix.
